Organism: Pedobacter yulinensis. Proteins placed by automatic annotation (unreviewed entries).

Other members. Genes: C7T94_05945 (A0A2T3HPF0)

Pathway: Fe-Mo cofactor biosynthesis (cofactor biosynthesis) in Pedobacter yulinensis.
